One subsystem of AGORA2 Lactobacillus vaginalis ERR2221166, a genome-scale metabolic model of Lactobacillus vaginalis ERR2221166, version 2.01: 21 reactions and 31 genes.
Reactions are grouped by the subsystem they have in other AGORA2 strains.

reaction | equation | compartment | EC | gene rule | PMID
Acetyl Coenzyme A Synthetase | Acetate + ATP + CoA => Acetyl-CoA + AMP + Diphosphate | cytoplasm | 6.2.1.1 | - | -
pyruvate dehydrogenase (dihydrolipoamide) reversible | S-Acetyldihydrolipoamide + CoA <=> Acetyl-CoA + dihydrolipoamide | cytoplasm | 2.3.1.12 | ERR2221166.contigs.RAST.CDS.693 | -
pyruvate dehydrogenase (dihydrolipoamide dehydrogenase) | dihydrolipoamide + NAD+ => H+ + lipoamide + NADH | cytoplasm | 1.8.1.4 | ERR2221166.contigs.RAST.CDS.694 or ERR2221166.contigs.RAST.CDS.71 | -
alcohol dehydrogenase (ethanol) | Ethanol + NAD+ <=> Acetaldehyde + H+ + NADH | cytoplasm | 1.1.1.1, 1.1.1.71 | ERR2221166.contigs.RAST.CDS.1401 or ERR2221166.contigs.RAST.CDS.339 or ERR2221166.contigs.RAST.CDS.1067 or ERR2221166.contigs.RAST.CDS.578 or ERR2221166.contigs.RAST.CDS.954 or ERR2221166.contigs.RAST.CDS.1111 | -
Enolase | D-Glycerate 2-phosphate <=> H2O + Phosphoenolpyruvate | cytoplasm | 4.2.1.11 | ERR2221166.contigs.RAST.CDS.1581 | -
Pyruvate Kinase | ADP + H+ + Phosphoenolpyruvate => ATP + Pyruvate | cytoplasm | 2.7.1.40 | ERR2221166.contigs.RAST.CDS.1534 | -
L-Lactate Dehydrogenase | L-lactate + NAD+ <=> H+ + NADH + Pyruvate | cytoplasm | 1.1.1.27 | ERR2221166.contigs.RAST.CDS.1914 or ERR2221166.contigs.RAST.CDS.160 or ERR2221166.contigs.RAST.CDS.1677 or ERR2221166.contigs.RAST.CDS.1662 or ERR2221166.contigs.RAST.CDS.854 | -
aldose 1-epimerase (glucose), reversible | beta D-glucose <=> D-glucose | cytoplasm | 5.1.3.3 | ERR2221166.contigs.RAST.CDS.1070 | -
Hexokinase (D-Glucose:ATP) | ATP + D-glucose => ADP + D-Glucose 6-phosphate + H+ | cytoplasm | 2.7.1.1, 2.7.1.2 | ERR2221166.contigs.RAST.CDS.241 | -
alpha-D-Glucose 6-phosphate ketol-isomerase | D-Glucose 6-phosphate <=> beta-D-glucose 6-phosphate | cytoplasm | 5.3.1.9 | ERR2221166.contigs.RAST.CDS.1749 or ERR2221166.contigs.RAST.CDS.1610 or ERR2221166.contigs.RAST.CDS.500 or ERR2221166.contigs.RAST.CDS.358 | -
beta-D-Glucose 6-phosphate ketol-isomerase | beta-D-glucose 6-phosphate <=> D-Fructose 6-phosphate | cytoplasm | 5.3.1.9 | ERR2221166.contigs.RAST.CDS.1749 or ERR2221166.contigs.RAST.CDS.1610 or ERR2221166.contigs.RAST.CDS.500 or ERR2221166.contigs.RAST.CDS.358 | -
Phosphofructokinase | ATP + D-Fructose 6-phosphate => ADP + D-Fructose 1,6-bisphosphate + H+ | cytoplasm | 2.7.1.11 | - | -
Glucose-6-Phosphate Isomerase | D-Glucose 6-phosphate <=> D-Fructose 6-phosphate | cytoplasm | 5.3.1.9 | ERR2221166.contigs.RAST.CDS.1749 or ERR2221166.contigs.RAST.CDS.358 or ERR2221166.contigs.RAST.CDS.500 or ERR2221166.contigs.RAST.CDS.1610 | -
phosphoglucomutase | beta D-Glucose 1-phosphate <=> beta-D-glucose 6-phosphate | cytoplasm | 5.4.2.2 | ERR2221166.contigs.RAST.CDS.498 or ERR2221166.contigs.RAST.CDS.467 | -
Phosphoglucomutase | D-Glucose 1-phosphate <=> D-Glucose 6-phosphate | cytoplasm | 5.4.2.2, 5.4.2.5, 5.4.2.8 | - | -
ATPD-glucose 6-phosphotransferase | ATP + beta D-glucose => ADP + beta-D-glucose 6-phosphate + H+ | cytoplasm | 2.7.1.1 | ERR2221166.contigs.RAST.CDS.241 | -
Phosphoglycerate Mutase | D-Glycerate 2-phosphate <=> 3-Phospho-D-glycerate | cytoplasm | 5.4.2.1, 5.4.2.11, 5.4.2.12 | ERR2221166.contigs.RAST.CDS.909 or ERR2221166.contigs.RAST.CDS.427 | -
Phosphoglycerate Kinase | 3-Phospho-D-glycerate + ATP <=> 3-Phospho-D-glyceroyl phosphate + ADP | cytoplasm | 2.7.2.3 | ERR2221166.contigs.RAST.CDS.1579 | -
Acylphosphatase | 3-Phospho-D-glyceroyl phosphate + H2O => 3-Phospho-D-glycerate + H+ + phosphate | cytoplasm | 3.6.1.7 | ERR2221166.contigs.RAST.CDS.256 | -
Glyceraldehyde-3-Phosphate Dehydrogenase | Glyceraldehyde 3-phosphate + NAD+ + phosphate <=> 3-Phospho-D-glyceroyl phosphate + H+ + NADH | cytoplasm | 1.2.1.12, 1.2.1.59 | ERR2221166.contigs.RAST.CDS.1578 | -
Triose-Phosphate Isomerase | Dihydroxyacetone phosphate <=> Glyceraldehyde 3-phosphate | cytoplasm | 5.3.1.1 | ERR2221166.contigs.RAST.CDS.1580 or ERR2221166.contigs.RAST.CDS.755 | -

Genes: ERR2221166.contigs.RAST.CDS.256, ERR2221166.contigs.RAST.CDS.1401, ERR2221166.contigs.RAST.CDS.339, ERR2221166.contigs.RAST.CDS.1067, ERR2221166.contigs.RAST.CDS.578, ERR2221166.contigs.RAST.CDS.954, ERR2221166.contigs.RAST.CDS.1111, ERR2221166.contigs.RAST.CDS.1581, ERR2221166.contigs.RAST.CDS.1749, ERR2221166.contigs.RAST.CDS.1610, ERR2221166.contigs.RAST.CDS.500, ERR2221166.contigs.RAST.CDS.358, ERR2221166.contigs.RAST.CDS.1070, ERR2221166.contigs.RAST.CDS.1578, ERR2221166.contigs.RAST.CDS.241, ERR2221166.contigs.RAST.CDS.1914, ERR2221166.contigs.RAST.CDS.160, ERR2221166.contigs.RAST.CDS.1677, ERR2221166.contigs.RAST.CDS.1662, ERR2221166.contigs.RAST.CDS.854, ERR2221166.contigs.RAST.CDS.693, ERR2221166.contigs.RAST.CDS.694, ERR2221166.contigs.RAST.CDS.71, ERR2221166.contigs.RAST.CDS.1579, ERR2221166.contigs.RAST.CDS.909, ERR2221166.contigs.RAST.CDS.427, ERR2221166.contigs.RAST.CDS.498, ERR2221166.contigs.RAST.CDS.467, ERR2221166.contigs.RAST.CDS.1534, ERR2221166.contigs.RAST.CDS.1580, ERR2221166.contigs.RAST.CDS.755

Subsystem: Glycolysis/gluconeogenesis